Siroheme biosynthesis in Mesorhizobium atlanticum

Class: Porphyrin-containing compound metabolism. Proteins placed by automatic annotation (unreviewed entries).

Sub-pathway: sirohydrochlorin from precorrin-2
Step 1 of 1: precorrin-2 dehydrogenase (EC 1.3.1.76). Genes: cobA (DPM35_05580, A0A330H6W6)
  precorrin-2 + NAD(+) = sirohydrochlorin + NADH + 2 H(+) [RHEA:15613]

Not placed at a step:
Other members. Genes: cobA (DPM35_11120, A0A330GZ37)
